Ligand: CNTN2
Organism: Bos taurus

Receptors in cell-cell communication lists:
1. CNTN1 (Contactin-1): listed by ConnectomeDB2025; inferred from the human pair; PMID 12139915
2. CNTN2: listed by ConnectomeDB2025; inferred from the human pair; PMID 12139915
3. CNTNAP2: listed by ConnectomeDB2025; inferred from the human pair; PMID 27621318
4. NCAM1 (Neural cell adhesion molecule 1): listed by ConnectomeDB2025; inferred from the human pair; PMID 12139915
5. NRCAM: listed by ConnectomeDB2025; inferred from the human pair; PMID 12139915, 1720120, 8641271
6. NRP1: listed by ConnectomeDB2025; inferred from the human pair; PMID 22836270